# Purine metabolism - Thermosynechococcus sp. NK55
KEGG pathway thn00230
Organism: Thermosynechococcus sp. NK55 (Prokaryotes > Bacteria > Cyanobacteriota > Thermosynechococcus)
Genes are placed on KEGG's reference pathway by orthology. The organism may not use every step.
Class: Metabolism > Nucleotide metabolism

[Guanine ribonucleotide biosynthesis, IMP => GDP,GTP (module M00050, complete in this genome)]
1) IMP => Xanthosine 5'-phosphate. IMP + NAD+ + H2O <=> Xanthosine 5'-phosphate + NADH + H+ (R01130, EC 1.1.1.205). Catalysed by IMP dehydrogenase: guaB (NK55_07590).
2) Xanthosine 5'-phosphate => GMP. ATP + Xanthosine 5'-phosphate + Ammonia <=> AMP + Diphosphate + GMP (R01230, EC 6.3.5.2). Catalysed by GMP synthase (glutamine-hydrolysing): guaA (NK55_02080). Alternatively: ATP + Xanthosine 5'-phosphate + L-Glutamine + H2O <=> AMP + Diphosphate + GMP + L-Glutamate (R01231, EC 6.3.5.2). Catalysed by GMP synthase (glutamine-hydrolysing): guaA.
3) GMP <=> GDP. ATP + GMP <=> ADP + GDP (R00332, EC 2.7.4.8). Catalysed by guanylate kinase: gmk (NK55_09485).
4) GDP <=> GTP. ATP + GDP <=> ADP + GTP (R00330, EC 2.7.4.6). Catalysed by nucleoside-diphosphate kinase: ndk (NK55_00705).

[Adenine ribonucleotide biosynthesis, IMP => ADP,ATP (module M00049, complete in this genome)]
1) IMP => N6-(1,2-Dicarboxyethyl)-AMP. GTP + IMP + L-Aspartate <=> GDP + Orthophosphate + N6-(1,2-Dicarboxyethyl)-AMP (R01135, EC 6.3.4.4). Catalysed by adenylosuccinate synthase: purA (NK55_11660).
2) N6-(1,2-Dicarboxyethyl)-AMP => AMP. N6-(1,2-Dicarboxyethyl)-AMP <=> Fumarate + AMP (R01083, EC 4.3.2.2). Catalysed by adenylosuccinate lyase: purB (NK55_05815).
3) AMP <=> ADP. ATP + AMP <=> 2 ADP (R00127, EC 2.7.4.3). Catalysed by adenylate kinase: adk (NK55_09715).
4) ADP <=> ATP. ATP + NDP <=> ADP + Nucleoside triphosphate (R00331, EC 2.7.4.6). Catalysed by nucleoside-diphosphate kinase: ndk.

[De novo purine biosynthesis, PRPP + glutamine => IMP (module M00048, partly present)]
1) 5-Phospho-alpha-D-ribose 1-diphosphate + L-Glutamine => 5-Phosphoribosylamine. 5-Phosphoribosylamine + Diphosphate + L-Glutamate <=> L-Glutamine + 5-Phospho-alpha-D-ribose 1-diphosphate + H2O (R01072, EC 2.4.2.14). Catalysed by amidophosphoribosyltransferase: purF (NK55_05055).
2) 5-Phosphoribosylamine => 5'-Phosphoribosylglycinamide. ATP + 5-Phosphoribosylamine + Glycine <=> ADP + Orthophosphate + 5'-Phosphoribosylglycinamide (R04144, EC 6.3.4.13). Catalysed by phosphoribosylamine---glycine ligase: purD (NK55_05875).
3) 5'-Phosphoribosylglycinamide => 5'-Phosphoribosyl-N-formylglycinamide. 10-Formyltetrahydrofolate + 5'-Phosphoribosylglycinamide <=> Tetrahydrofolate + 5'-Phosphoribosyl-N-formylglycinamide (R04325, EC 2.1.2.2). Catalysed by phosphoribosylglycinamide formyltransferase 1: purN (NK55_08970).
4) 5'-Phosphoribosyl-N-formylglycinamide => 2-(Formamido)-N1-(5'-phosphoribosyl)acetamidine. ATP + 5'-Phosphoribosyl-N-formylglycinamide + L-Glutamine + H2O <=> ADP + Orthophosphate + 2-(Formamido)-N1-(5'-phosphoribosyl)acetamidine + L-Glutamate (R04463, EC 6.3.5.3). Catalysed by phosphoribosylformylglycinamidine synthase subunit PurS: purS (NK55_07570); phosphoribosylformylglycinamidine synthase subunit PurQ / glutaminase: purQ (NK55_07580).
5) 2-(Formamido)-N1-(5'-phosphoribosyl)acetamidine => Aminoimidazole ribotide. ATP + 2-(Formamido)-N1-(5'-phosphoribosyl)acetamidine <=> ADP + Orthophosphate + Aminoimidazole ribotide (R04208, EC 6.3.3.1). Catalysed by phosphoribosylformylglycinamidine cyclo-ligase: purM (NK55_05725).
6) Aminoimidazole ribotide => 5-Carboxyamino-1-(5-phospho-D-ribosyl)imidazole. ATP + Aminoimidazole ribotide + HCO3- <=> ADP + Orthophosphate + 5-Carboxyamino-1-(5-phospho-D-ribosyl)imidazole (R07404, EC 6.3.4.18). Catalysed by 5-(carboxyamino)imidazole ribonucleotide synthase: purK (NK55_04075).
7) 5-Carboxyamino-1-(5-phospho-D-ribosyl)imidazole <=> 1-(5-Phospho-D-ribosyl)-5-amino-4-imidazolecarboxylate (R07405, EC 5.4.99.18). Catalysed by 5-(carboxyamino)imidazole ribonucleotide mutase: purE (NK55_11905).
8) 1-(5-Phospho-D-ribosyl)-5-amino-4-imidazolecarboxylate <=> 1-(5'-Phosphoribosyl)-5-amino-4-(N-succinocarboxamide)-imidazole. ATP + 1-(5-Phospho-D-ribosyl)-5-amino-4-imidazolecarboxylate + L-Aspartate <=> ADP + Orthophosphate + 1-(5'-Phosphoribosyl)-5-amino-4-(N-succinocarboxamide)-imidazole (R04591, EC 6.3.2.6). Catalysed by phosphoribosylaminoimidazole-succinocarboxamide synthase: purC (NK55_04125).
9) 1-(5'-Phosphoribosyl)-5-amino-4-(N-succinocarboxamide)-imidazole <=> 1-(5'-Phosphoribosyl)-5-amino-4-imidazolecarboxamide. 1-(5'-Phosphoribosyl)-5-amino-4-(N-succinocarboxamide)-imidazole <=> Fumarate + 1-(5'-Phosphoribosyl)-5-amino-4-imidazolecarboxamide (R04559, EC 4.3.2.2). Catalysed by adenylosuccinate lyase: purB.
10) 1-(5'-Phosphoribosyl)-5-amino-4-imidazolecarboxamide => 1-(5'-Phosphoribosyl)-5-formamido-4-imidazolecarboxamide. 10-Formyltetrahydrofolate + 1-(5'-Phosphoribosyl)-5-amino-4-imidazolecarboxamide <=> Tetrahydrofolate + 1-(5'-Phosphoribosyl)-5-formamido-4-imidazolecarboxamide (R04560, EC 2.1.2.3). Catalysed by phosphoribosylaminoimidazolecarboxamide formyltransferase / IMP cyclohydrolase: purH (NK55_04370).
11) 1-(5'-Phosphoribosyl)-5-formamido-4-imidazolecarboxamide <=> IMP. IMP + H2O <=> 1-(5'-Phosphoribosyl)-5-formamido-4-imidazolecarboxamide (R01127, EC 3.5.4.10). Catalysed by phosphoribosylaminoimidazolecarboxamide formyltransferase / IMP cyclohydrolase: purH.

[Adenine ribonucleotide degradation, AMP => Urate (module M00958, partly present)]
1) AMP => IMP. Reaction R00181. No gene is listed for this step.
2) IMP => Inosine. IMP + H2O <=> Inosine + Orthophosphate (R01126, EC 3.1.3.5). Catalysed by 5'-nucleotidase: NK55_03400; 5'/3'-nucleotidase: surE (NK55_05575).
3) From the substrate of step 1: AMP => Adenosine. AMP + H2O <=> Adenosine + Orthophosphate (R00183, EC 3.1.3.5). Catalysed by 5'-nucleotidase: NK55_03400; 5'/3'-nucleotidase: surE.
4) Adenosine => Inosine. Adenosine + H2O <=> Inosine + Ammonia (R01560, EC 3.5.4.4). Catalysed by adenosine deaminase: NK55_03980; purine-nucleoside/S-methyl-5'-thioadenosine phosphorylase / adenosine deaminase: yfiH (NK55_08130).
5) Inosine <=> Hypoxanthine. Inosine + Orthophosphate <=> Hypoxanthine + alpha-D-Ribose 1-phosphate (R01863, EC 2.4.2.1). Catalysed by purine-nucleoside/S-methyl-5'-thioadenosine phosphorylase / adenosine deaminase: yfiH.
6) Hypoxanthine => Xanthine. Reaction R01768 or R01769. No gene is listed for this step.
7) Xanthine => Urate. Reaction R02103 or R02107. No gene is listed for this step.

[Guanine ribonucleotide degradation, GMP => Urate (module M00959, partly present)]
1) GMP => Guanosine. GMP + H2O <=> Guanosine + Orthophosphate (R01227, EC 3.1.3.5). Catalysed by 5'-nucleotidase: NK55_03400; 5'/3'-nucleotidase: surE.
2) Guanosine <=> Guanine. Guanosine + Orthophosphate <=> Guanine + alpha-D-Ribose 1-phosphate (R02147, EC 2.4.2.1). Catalysed by purine-nucleoside/S-methyl-5'-thioadenosine phosphorylase / adenosine deaminase: yfiH.
3) Guanine => Xanthine. Reaction R01676. No gene is listed for this step.
4) Xanthine => Urate. Reaction R02103 or R02107. No gene is listed for this step.

[Further reactions]
* D-Ribose 5-phosphate => 5-Phospho-alpha-D-ribose 1-diphosphate. ATP + D-Ribose 5-phosphate <=> AMP + 5-Phospho-alpha-D-ribose 1-diphosphate (R01049, EC 2.7.6.1). Catalysed by ribose-phosphate pyrophosphokinase: prsA (NK55_04365).
* 1-(5'-Phosphoribosyl)-5-amino-4-imidazolecarboxamide <=> 5-Amino-4-imidazolecarboxyamide. 1-(5'-Phosphoribosyl)-5-amino-4-imidazolecarboxamide + Diphosphate <=> 5-Amino-4-imidazolecarboxyamide + 5-Phospho-alpha-D-ribose 1-diphosphate (R04378, EC 2.4.2.7). Catalysed by adenine phosphoribosyltransferase: apt (NK55_08910).
* dAMP <=> dADP. ATP + dAMP <=> ADP + dADP (R01547, EC 2.7.4.3). Catalysed by adenylate kinase: adk.
* dADP <=> dATP. ATP + dADP <=> ADP + dATP (R01137, EC 2.7.4.6). Catalysed by nucleoside-diphosphate kinase: ndk.
* dAMP <=> Deoxyadenosine. dAMP + H2O <=> Deoxyadenosine + Orthophosphate (R02088, EC 3.1.3.5). Catalysed by 5'-nucleotidase: NK55_03400; 5'/3'-nucleotidase: surE.
* Deoxyadenosine => Deoxyinosine. Deoxyadenosine + H2O <=> Deoxyinosine + Ammonia (R02556, EC 3.5.4.4). Catalysed by adenosine deaminase: NK55_03980.
* AMP <=> Adenine. AMP + Diphosphate <=> Adenine + 5-Phospho-alpha-D-ribose 1-diphosphate (R00190, EC 2.4.2.7). Catalysed by adenine phosphoribosyltransferase: apt.
* Adenosine <=> Adenine. Adenosine + Orthophosphate <=> Adenine + alpha-D-Ribose 1-phosphate (R01561, EC 2.4.2.1). Catalysed by purine-nucleoside/S-methyl-5'-thioadenosine phosphorylase / adenosine deaminase: yfiH.
* Xanthosine 5'-phosphate => Xanthosine. Xanthosine 5'-phosphate + H2O <=> Xanthosine + Orthophosphate (R02719, EC 3.1.3.5). Catalysed by 5'-nucleotidase: NK55_03400; 5'/3'-nucleotidase: surE.
* Urea => HCO3- + Ammonia. Urea + 2 H2O <=> HCO3- + 2 Ammonia (R13420, EC 3.5.1.5). Catalysed by urease subunit alpha: ureC (NK55_09465); urease subunit beta: ureB (NK55_00415); urease subunit gamma: ureA (NK55_11465).
* ATP => 3',5'-Cyclic AMP. ATP <=> 3',5'-Cyclic AMP + Diphosphate (R00089, EC 4.6.1.1). Catalysed by adenylate cyclase: NK55_02125, NK55_07995.
* 3',5'-Cyclic AMP => AMP. 3',5'-Cyclic AMP + H2O <=> AMP (R00191, EC 3.1.4.53). Catalysed by 3',5'-cyclic-AMP phosphodiesterase: NK55_10375.
* ATP => dATP. dATP + Thioredoxin disulfide + H2O <=> ATP + Thioredoxin (R02014, EC 1.17.4.2). Catalysed by ribonucleotide reductase, class II: nrdJ (NK55_03120).
* dGDP <=> dGTP. ATP + dGDP <=> ADP + dGTP (R01857, EC 2.7.4.6). Catalysed by nucleoside-diphosphate kinase: ndk.
* dGTP => dGMP. dGTP + H2O <=> dGMP + Diphosphate (R01855, EC 3.6.1.-). Catalysed by XTP/dITP diphosphohydrolase: rdgB (NK55_05635).
* dGMP <=> Deoxyguanosine. dGMP + H2O <=> Deoxyguanosine + Orthophosphate (R01968, EC 3.1.3.5). Catalysed by 5'-nucleotidase: NK55_03400; 5'/3'-nucleotidase: surE.
* dGMP <=> dGDP. ATP + dGMP <=> ADP + dGDP (R02090, EC 2.7.4.8). Catalysed by guanylate kinase: gmk.
* N6-Succino-2-amino-2'-deoxyadenylate => dZMP. N6-Succino-2-amino-2'-deoxyadenylate <=> dZMP + Fumarate (R12851, EC 4.3.2.2). Catalysed by adenylosuccinate lyase: purB.
* dZMP => dZDP. dZMP + ATP <=> dZDP + ADP (R12852, EC 2.7.4.8). Catalysed by guanylate kinase: gmk.
* dZDP => dZTP. dZDP + ATP <=> dZTP + ADP (R12853, EC 2.7.4.6). Catalysed by nucleoside-diphosphate kinase: ndk.
* GTP => Guanosine 3'-diphosphate 5'-triphosphate. ATP + GTP <=> AMP + Guanosine 3'-diphosphate 5'-triphosphate (R00429, EC 2.7.6.5). Catalysed by GTP diphosphokinase / guanosine-3',5'-bis(diphosphate) 3'-diphosphatase: NK55_11900.
* Guanosine 3'-diphosphate 5'-triphosphate <=> Guanosine 3',5'-bis(diphosphate). Guanosine 3'-diphosphate 5'-triphosphate + H2O <=> Guanosine 3',5'-bis(diphosphate) + Orthophosphate (R03409, EC 3.6.1.11, 3.6.1.40). Catalysed by exopolyphosphatase / guanosine-5'-triphosphate,3'-diphosphate pyrophosphatase: ppxA (NK55_05035).
* Guanosine 3',5'-bis(diphosphate) <=> GDP. Guanosine 3',5'-bis(diphosphate) + H2O <=> GDP + Diphosphate (R00336, EC 3.1.7.2). Catalysed by GTP diphosphokinase / guanosine-3',5'-bis(diphosphate) 3'-diphosphatase: NK55_11900.
* GTP => 3',5'-Cyclic GMP. GTP <=> 3',5'-Cyclic GMP + Diphosphate (R00434, EC 4.6.1.1). Catalysed by adenylate cyclase: NK55_02125, NK55_07995.
* GTP => dGTP. dGTP + Thioredoxin disulfide + H2O <=> GTP + Thioredoxin (R02020, EC 1.17.4.2). Catalysed by ribonucleotide reductase, class II: nrdJ.
* IDP <=> ITP. ATP + IDP <=> ADP + ITP (R00722, EC 2.7.4.6). Catalysed by nucleoside-diphosphate kinase: ndk.
* ITP => IMP. ITP + H2O <=> IMP + Diphosphate (R00720, EC 3.6.1.66). Catalysed by XTP/dITP diphosphohydrolase: rdgB.
* ADP-ribose => D-Ribose 5-phosphate. ADP-ribose + H2O <=> AMP + D-Ribose 5-phosphate (R01054, EC 3.6.1.13, 3.6.1.-). Catalysed by ADP-ribose diphosphatase: nudF (NK55_06940).
* alpha-D-Ribose 1-phosphate <=> D-Ribose 5-phosphate (R01057, EC 5.4.2.2). Catalysed by phosphoglucomutase: pgm (NK55_06580).
* XTP => Xanthosine 5'-phosphate. XTP + H2O <=> Xanthosine 5'-phosphate + Diphosphate (R02720, EC 3.6.1.66). Catalysed by XTP/dITP diphosphohydrolase: rdgB.
* dIDP <=> dITP. ATP + dIDP <=> ADP + dITP (R03530, EC 2.7.4.6). Catalysed by nucleoside-diphosphate kinase: ndk.
* dITP => 2'-Deoxyinosine 5'-phosphate. dITP + H2O <=> 2'-Deoxyinosine 5'-phosphate + Diphosphate (R03531, EC 3.6.1.66). Catalysed by XTP/dITP diphosphohydrolase: rdgB.
* 3'-AMP => Adenosine. 3'-AMP + H2O <=> Adenosine + Orthophosphate (R01562, EC 3.1.3.6). Catalysed by 5'/3'-nucleotidase: surE.
* Guanosine 3'-phosphate => Guanosine. Guanosine 3'-phosphate + H2O <=> Guanosine + Orthophosphate (R02148, EC 3.1.3.6). Catalysed by 5'/3'-nucleotidase: surE.
* Sulfate => Adenylyl sulfate. ATP + Sulfate <=> Diphosphate + Adenylyl sulfate (R00529, EC 2.7.7.4). Catalysed by sulfate adenylyltransferase: sat (NK55_01935).

[Other genes on the map]
* NK55_09425: adenylate cyclase

[Modules complete in this genome]
* Adenine ribonucleotide biosynthesis, IMP => ADP,ATP (M00049)
* Guanine ribonucleotide biosynthesis, IMP => GDP,GTP (M00050)
* PRPP biosynthesis, ribose-5P => PRPP (M00005)
